# Lysine degradation - Halobaculum roseum
KEGG pathway hre00310
Organism: Halobaculum roseum (Prokaryotes > Archaea > Methanobacteriota > Halobaculum)
The steps and any description are KEGG's general ones. This genome's genes are matched to them by orthology.
Class: Metabolism > Amino acid metabolism

Reactions
5-Oxopentanoate <=> Glutarate. 5-Oxopentanoate + NAD+ + H2O <=> Glutarate + NADH + H+ (R02401, EC 1.2.1.20). Catalysed by succinate-semialdehyde dehydrogenase / glutarate-semialdehyde dehydrogenase: K6T36_03835.
Glutaryl-CoA => Crotonoyl-CoA. Glutaryl-CoA + Electron-transferring flavoprotein <=> Crotonoyl-CoA + Reduced electron-transferring flavoprotein + CO2 (R02488, EC 1.3.8.6). Catalysed by glutaryl-CoA dehydrogenase: K6T36_09750.
Acetoacetyl-CoA => Acetyl-CoA. 2 Acetyl-CoA <=> CoA + Acetoacetyl-CoA (R00238, EC 2.3.1.9). Catalysed by acetyl-CoA C-acetyltransferase: K6T36_01495, K6T36_01870, K6T36_11115, K6T36_13480.
Enzyme N6-(dihydrolipoyl)lysine => Enzyme N6-(lipoyl)lysine. Enzyme N6-(dihydrolipoyl)lysine + NAD+ <=> Enzyme N6-(lipoyl)lysine + NADH + H+ (R07618, EC 1.8.1.4). Catalysed by dihydrolipoyl dehydrogenase: lpdA (K6T36_07995).
(S)-5-Amino-3-oxohexanoic acid => Acetoacetate + L-3-Aminobutyryl-CoA. (S)-5-Amino-3-oxohexanoic acid + Acetyl-CoA <=> L-3-Aminobutyryl-CoA + Acetoacetate (R10564, EC 2.3.1.247). Catalysed by 3-keto-5-aminohexanoate cleavage enzyme: K6T36_01105.
4-Trimethylammoniobutanal => 4-Trimethylammoniobutanoate. 4-Trimethylammoniobutanal + NAD+ + H2O <=> 4-Trimethylammoniobutanoate + NADH + H+ (R03283, EC 1.2.1.3). Catalysed by aldehyde dehydrogenase (NAD+): K6T36_05570.
